A KEGG organism pathway
Organism: Mercenaria mercenaria (northern quahog) (Eukaryotes > Animals > other Protostomes > Mollusks)
Derived from the reference map by orthology, which does not show that the pathway is active here.

[Reaction sequence 1 (genes listed for only part of it)]
1. L-Tryptophan => L-Formylkynurenine. L-Tryptophan + Oxygen <=> L-Formylkynurenine (R00678, EC 1.13.11.11, 1.13.11.52). Catalysed by tryptophan 2,3-dioxygenase: 123558877; indoleamine 2,3-dioxygenase: 123563434.
2. L-Formylkynurenine => L-Kynurenine. L-Formylkynurenine + H2O <=> Formate + L-Kynurenine (R01959, EC 3.5.1.9). Catalysed by arylformamidase: 123550798.
3. L-Kynurenine => 3-Hydroxy-L-kynurenine. Reaction R01960. No gene is listed for this step.
4. 3-Hydroxy-L-kynurenine => 3-Hydroxyanthranilate. 3-Hydroxy-L-kynurenine + H2O <=> 3-Hydroxyanthranilate + L-Alanine (R02668, EC 3.7.1.3). Catalysed by kynureninase: 123539834.
5. 3-Hydroxyanthranilate => 2-Amino-3-carboxymuconate semialdehyde. 3-Hydroxyanthranilate + Oxygen <=> 2-Amino-3-carboxymuconate semialdehyde (R02665, EC 1.13.11.6). Catalysed by 3-hydroxyanthranilate 3,4-dioxygenase: 123539855.
6. 2-Amino-3-carboxymuconate semialdehyde => 2-Aminomuconate semialdehyde. 2-Amino-3-carboxymuconate semialdehyde <=> 2-Aminomuconate semialdehyde + CO2 (R04323, EC 4.1.1.45). Catalysed by aminocarboxymuconate-semialdehyde decarboxylase: 123531638.
7. 2-Aminomuconate semialdehyde => 2-Aminomuconate. 2-Aminomuconate semialdehyde + NAD+ + H2O <=> 2-Aminomuconate + H+ + NADH (R03889, EC 1.2.1.32). Catalysed by aminomuconate-semialdehyde dehydrogenase: 123529086.

[Reaction sequence 2 (genes listed for only part of it)]
1. L-Tryptophan => 5-Hydroxy-L-tryptophan. Tetrahydrobiopterin + L-Tryptophan + Oxygen <=> 5-Hydroxy-L-tryptophan + Dihydrobiopterin + H2O (R01814, EC 1.14.16.4). Catalysed by tryptophan 5-monooxygenase: 123552557.
2. 5-Hydroxy-L-tryptophan => Serotonin. 5-Hydroxy-L-tryptophan <=> Serotonin + CO2 (R02701, EC 4.1.1.28). Catalysed by aromatic-L-amino-acid/L-tryptophan decarboxylase: 123537430, 123551151.
3. Serotonin => N-Acetylserotonin. Acetyl-CoA + Serotonin <=> CoA + N-Acetylserotonin (R02911, EC 2.3.1.87). Catalysed by arylalkylamine N-acetyltransferase: 123558797.
4. N-Acetylserotonin => Melatonin. Reaction R03130. No gene is listed for this step.

[Further reactions]
* L-Tryptophan => Tryptamine. L-Tryptophan <=> Tryptamine + CO2 (R00685, EC 4.1.1.105, 4.1.1.28). Catalysed by aromatic-L-amino-acid/L-tryptophan decarboxylase: 123537430, 123551151.
* 3-Hydroxyanthranilate => Cinnavalininate. 2 3-Hydroxyanthranilate + 4 Oxygen <=> Cinnavalininate + 2 Superoxide + 2 Hydrogen peroxide + 2 H+ (R02670, EC 1.11.1.6). Catalysed by catalase: 123552261.
* Indole-3-acetaldehyde => Indole-3-acetate. Indole-3-acetaldehyde + NAD+ + H2O <=> Indole-3-acetate + NADH + H+ (R02678, EC 1.2.1.3). Catalysed by aldehyde dehydrogenase (NAD+): 123566639, 128556589; aldehyde dehydrogenase family 7 member A1: 123566373.
* L-Tryptophan => Indolepyruvate. L-Tryptophan + H2O + Oxygen <=> Indolepyruvate + Ammonia + Hydrogen peroxide (R00677, EC 1.4.3.2). Catalysed by L-amino-acid oxidase: 123527946, 123528636, 123528870, 123528990, 123529239, 123530170, 123530240, 123536688, 123540459, 123543766, 123551352, 123551752, 123551772, 123553585, 123553597, 123553611.
* (Indol-3-yl)acetamide => Indole-3-acetate. (Indol-3-yl)acetamide + H2O <=> Indole-3-acetate + Ammonia (R03096, EC 3.5.1.4). Catalysed by amidase: 123529970, 123549239.
* L-Formylkynurenine => Formylanthranilate. L-Formylkynurenine + H2O <=> Formylanthranilate + L-Alanine (R03936, EC 3.7.1.3). Catalysed by kynureninase: 123539834.
* Formylanthranilate => Anthranilate. Formylanthranilate + H2O <=> Formate + Anthranilate (R00988, EC 3.5.1.9). Catalysed by arylformamidase: 123550798.
* L-Kynurenine => Anthranilate. L-Kynurenine + H2O <=> Anthranilate + L-Alanine (R00987, EC 3.7.1.3). Catalysed by kynureninase: 123539834.
* L-Kynurenine => 4-(2-Aminophenyl)-2,4-dioxobutanoate. L-Kynurenine + 2-Oxoglutarate <=> 4-(2-Aminophenyl)-2,4-dioxobutanoate + L-Glutamate (R01956, EC 2.6.1.7). Catalysed by kynurenine---oxoglutarate transaminase / cysteine-S-conjugate beta-lyase / glutamine---phenylpyruvate transaminase: 123554306; kynurenine/2-aminoadipate aminotransferase: 123524555.
* 3-Hydroxy-L-kynurenine => 4-(2-Amino-3-hydroxyphenyl)-2,4-dioxobutanoate. 3-Hydroxy-L-kynurenine + 2-Oxoglutarate <=> 4-(2-Amino-3-hydroxyphenyl)-2,4-dioxobutanoate + L-Glutamate (R04171, EC 2.6.1.7). Catalysed by kynurenine---oxoglutarate transaminase / cysteine-S-conjugate beta-lyase / glutamine---phenylpyruvate transaminase: 123554306; kynurenine/2-aminoadipate aminotransferase: 123524555.
* 3-Hydroxykynurenamine => 4,8-Dihydroxyquinoline. 3-Hydroxykynurenamine + Oxygen <=> 4,8-Dihydroxyquinoline + Ammonia + Hydrogen peroxide (R04907, EC 1.4.3.4). Catalysed by monoamine oxidase: 123554748, 123563581, 123563582.
* 2-Oxoadipate => Glutaryl-CoA. 2-Oxoadipate + CoA + NAD+ <=> Glutaryl-CoA + CO2 + NADH + H+ (R01933, EC 1.2.1.-). Catalysed by dihydrolipoyl dehydrogenase: 128547958; 2-oxoglutarate dehydrogenase E2 component (dihydrolipoamide succinyltransferase): 123545003; 2-oxoadipate dehydrogenase E1 component: 123535921.
* Glutaryl-CoA => Crotonoyl-CoA. Glutaryl-CoA + Electron-transferring flavoprotein <=> Crotonoyl-CoA + Reduced electron-transferring flavoprotein + CO2 (R02488, EC 1.3.8.6). Catalysed by glutaryl-CoA dehydrogenase: 123524691.
* Crotonoyl-CoA => (S)-3-Hydroxybutanoyl-CoA. (S)-3-Hydroxybutanoyl-CoA <=> Crotonoyl-CoA + H2O (R03026, EC 4.2.1.17). Catalysed by enoyl-CoA hydratase: 123563245; enoyl-CoA hydratase / 3-hydroxyacyl-CoA dehydrogenase / 3,2-trans-enoyl-CoA isomerase: 128546985; enoyl-CoA hydratase / long-chain 3-hydroxyacyl-CoA dehydrogenase: 123524417.
* (S)-3-Hydroxybutanoyl-CoA => Acetoacetyl-CoA. (S)-3-Hydroxybutanoyl-CoA + NAD+ <=> Acetoacetyl-CoA + NADH + H+ (R01975, EC 1.1.1.35). Catalysed by 3-hydroxyacyl-CoA dehydrogenase: 123564946; enoyl-CoA hydratase / 3-hydroxyacyl-CoA dehydrogenase / 3,2-trans-enoyl-CoA isomerase: 128546985.
* Acetoacetyl-CoA => Acetyl-CoA. 2 Acetyl-CoA <=> CoA + Acetoacetyl-CoA (R00238, EC 2.3.1.9). Catalysed by acetyl-CoA C-acetyltransferase: 123551382, 123552205, 123552230, 128551464.
* 5-Hydroxy-L-tryptophan => 5-Hydroxy-N-formylkynurenine. 5-Hydroxy-L-tryptophan + Oxygen <=> 5-Hydroxy-N-formylkynurenine (R02702, EC 1.13.11.52). Catalysed by indoleamine 2,3-dioxygenase: 123563434.
* 5-Hydroxy-N-formylkynurenine => 5-Hydroxykynurenine. 5-Hydroxy-N-formylkynurenine + H2O <=> 5-Hydroxykynurenine + Formate (R04911, EC 3.5.1.9). Catalysed by arylformamidase: 123550798.
* 5-Hydroxykynurenine => 5-Hydroxykynurenamine. 5-Hydroxykynurenamine + CO2 <=> 5-Hydroxykynurenine (R04909, EC 4.1.1.28). Catalysed by aromatic-L-amino-acid/L-tryptophan decarboxylase: 123537430, 123551151.
* 5-Hydroxykynurenamine => 4,6-Dihydroxyquinoline. 5-Hydroxykynurenamine + H2O + Oxygen <=> 4,6-Dihydroxyquinoline + Ammonia + Hydrogen peroxide + H2O (R04908, EC 1.4.3.4). Catalysed by monoamine oxidase: 123554748, 123563581, 123563582.
* Serotonin => 5-Hydroxyindoleacetaldehyde. Serotonin + H2O + Oxygen <=> 5-Hydroxyindoleacetaldehyde + Ammonia + Hydrogen peroxide (R02908, EC 1.4.3.4). Catalysed by monoamine oxidase: 123554748, 123563581, 123563582.
* 5-Hydroxyindoleacetaldehyde => 5-Hydroxyindoleacetate. 5-Hydroxyindoleacetaldehyde + NAD+ + H2O <=> 5-Hydroxyindoleacetate + H+ + NADH (R04903, EC 1.2.1.3). Catalysed by aldehyde dehydrogenase (NAD+): 123566639, 128556589; aldehyde dehydrogenase family 7 member A1: 123566373.
* Serotonin => Formyl-5-hydroxykynurenamine. Serotonin + Oxygen <=> Formyl-5-hydroxykynurenamine (R02909, EC 1.13.11.52). Catalysed by indoleamine 2,3-dioxygenase: 123563434.
* Melatonin => Formyl-N-acetyl-5-methoxykynurenamine. Melatonin + Oxygen <=> Formyl-N-acetyl-5-methoxykynurenamine (R03628, EC 1.13.11.52). Catalysed by indoleamine 2,3-dioxygenase: 123563434.
* Melatonin => 6-Hydroxymelatonin. Melatonin + [Reduced NADPH---hemoprotein reductase] + Oxygen <=> 6-Hydroxymelatonin + [Oxidized NADPH---hemoprotein reductase] + H2O (R03629, EC 1.14.14.1). Catalysed by cytochrome P450 family 1 subfamily A2: 123552212; cytochrome P450 family 1 subfamily B1: 123544838.
* Tryptamine => Indole-3-acetaldehyde. Tryptamine + H2O + Oxygen <=> Indole-3-acetaldehyde + Ammonia + Hydrogen peroxide (R02173, EC 1.4.3.22, 1.4.3.4). Catalysed by monoamine oxidase: 123554748, 123563581, 123563582; diamine oxidase: 123538506, 123566673, 128559541.

The pathway described above: Tryptophan metabolism - Mercenaria mercenaria (northern quahog)
KEGG pathway mmer00380
Class: Metabolism > Amino acid metabolism

[Modules complete in this genome]
* Tryptophan metabolism, tryptophan => kynurenine => 2-aminomuconate (M00038)
* NAD biosynthesis, tryptophan => quinolinate => NAD (M00912)
